Alanine and Aspartate Metabolism in Geobacter uraniireducens Rf4
Subsystem of EMBL GEMs Geobacter uraniireducens Rf4, a genome-scale metabolic model of Geobacter uraniireducens Rf4. It holds 5 reactions and 9 genes.
The model file names no subsystems; reactions are grouped by the subsystem or pathway that their identifiers have in BiGG, VMH, KEGG or MetaCyc, so a group may be only a fragment of its pathway.

reaction | equation | compartment | EC | gene rule | PMID
Alanine racemase | L-Alanine <=> D-Alanine | cytosol | 5.1.1.1 | WP_041246170.1 | -
L-alanine transaminase | 2-Oxoglutarate + L-Alanine <=> L-Glutamate + Pyruvate | cytosol | 2.6.1.2 | WP_011937796.1 or WP_011939319.1 | -
Aspartate transaminase | 2-Oxoglutarate + L-Aspartate <=> L-Glutamate + Oxaloacetate | cytosol | 2.6.1.1 | WP_011937664.1 or WP_011937796.1 or WP_011939319.1 or WP_011939366.1 or WP_011940172.1 or WP_011940430.1 | -
Asparagine synthase (glutamine-hydrolysing) | L-Aspartate + ATP + L-Glutamine + H2O => AMP + L-Asparagine + L-Glutamate + H+ + Diphosphate | cytosol | 6.3.5.4 | WP_011938264.1 | -
L-aspartase | L-Aspartate => Fumarate + Ammonium | cytosol | 4.3.1.1 | WP_011937870.1 | -